A KEGG organism pathway
Organism: Rummeliibacillus stabekisii (Prokaryotes > Bacteria > Bacilli > Rummeliibacillus)
Projected from a reference pathway through KEGG orthologs, so not all of it need apply to this organism.
Only part of this genome's gene assignments is listed here.

[Reaction sequence 1]
Step 1: UDP => dUDP. dUDP + Thioredoxin disulfide + H2O <=> Thioredoxin + UDP (R02018, EC 1.17.4.1). Catalysed by ribonucleoside-diphosphate reductase alpha chain: ATY39_16170; ribonucleoside-diphosphate reductase beta chain: ATY39_16175.
Step 2: dUDP <=> dUTP. ATP + dUDP <=> ADP + dUTP (R02331, EC 2.7.4.6). Catalysed by nucleoside-diphosphate kinase: ATY39_03790.
Step 3: dUTP => dUMP. dUTP + H2O <=> dUMP + Diphosphate (R02100, EC 3.6.1.23). Catalysed by dUTP diphosphatase: ATY39_08915.
Step 4: dUMP => dTMP. dUMP + 5,10-Methylenetetrahydrofolate <=> Dihydrofolate + dTMP (R02101, EC 2.1.1.45). Catalysed by thymidylate synthase: ATY39_07690.
Step 5: dTMP => dTDP. ATP + dTMP <=> ADP + dTDP (R02094, EC 2.7.4.9). Catalysed by dTMP kinase: ATY39_15270.
Step 6: dTDP <=> dTTP. ATP + dTDP <=> ADP + dTTP (R02093, EC 2.7.4.6). Catalysed by nucleoside-diphosphate kinase: ATY39_03790.

[Reaction sequence 2]
Step 1: UMP <=> UDP. ATP + UMP <=> ADP + UDP (R00158, EC 2.7.4.22). Catalysed by uridylate kinase: pyrH (ATY39_03130).
Step 2: UDP <=> UTP. ATP + UDP <=> ADP + UTP (R00156, EC 2.7.4.6). Catalysed by nucleoside-diphosphate kinase: ATY39_03790.
Step 3: UTP => CTP. ATP + UTP + Ammonia <=> ADP + Orthophosphate + CTP (R00571, EC 6.3.4.2). Catalysed by CTP synthase: ATY39_16740. Alternatively: ATP + UTP + L-Glutamine + H2O <=> ADP + Orthophosphate + CTP + L-Glutamate (R00573, EC 6.3.4.2). Catalysed by CTP synthase: ATY39_16740.
Step 4: CTP <=> CDP. ATP + CDP <=> ADP + CTP (R00570, EC 2.7.4.6). Catalysed by nucleoside-diphosphate kinase: ATY39_03790.

[Reaction sequence 3]
Step 1: ADP => dADP. dADP + Thioredoxin disulfide + H2O <=> Thioredoxin + ADP (R02017, EC 1.17.4.1). Catalysed by ribonucleoside-diphosphate reductase alpha chain: ATY39_16170; ribonucleoside-diphosphate reductase beta chain: ATY39_16175.
Step 2: dADP => dATP. ATP + dADP <=> ADP + dATP (R01137, EC 2.7.4.6). Catalysed by nucleoside-diphosphate kinase: ATY39_03790.
Step 3: New starting compound: GDP => dGDP. dGDP + Thioredoxin disulfide + H2O <=> GDP + Thioredoxin (R02019, EC 1.17.4.1). Catalysed by ribonucleoside-diphosphate reductase alpha chain: ATY39_16170; ribonucleoside-diphosphate reductase beta chain: ATY39_16175.
Step 4: dGDP => dGTP. ATP + dGDP <=> ADP + dGTP (R01857, EC 2.7.4.6). Catalysed by nucleoside-diphosphate kinase: ATY39_03790.
Step 5: New starting compound: CDP => dCDP. dCDP + Thioredoxin disulfide + H2O <=> Thioredoxin + CDP (R02024, EC 1.17.4.1). Catalysed by ribonucleoside-diphosphate reductase alpha chain: ATY39_16170; ribonucleoside-diphosphate reductase beta chain: ATY39_16175.
Step 6: dCDP <=> dCTP. ATP + dCDP <=> ADP + dCTP (R02326, EC 2.7.4.6). Catalysed by nucleoside-diphosphate kinase: ATY39_03790.
Step 7: New starting compound: UDP => dUDP. Reaction R02018 (ATY39_16170, ATY39_16175), as in step 1 of reaction sequence 1.
Step 8: dUDP <=> dUTP. Reaction R02331 (ATY39_03790), as in step 2 of reaction sequence 1.

[Reaction sequence 4]
Step 1: L-Glutamine => Carbamoyl phosphate. 2 ATP + L-Glutamine + HCO3- + H2O <=> 2 ADP + Orthophosphate + L-Glutamate + Carbamoyl phosphate (R00575, EC 6.3.5.5). Catalysed by carbamoyl-phosphate synthase large subunit: ATY39_02310; carbamoyl-phosphate synthase small subunit: ATY39_02305.
Step 2: Carbamoyl phosphate => N-Carbamoyl-L-aspartate. Carbamoyl phosphate + L-Aspartate <=> Orthophosphate + N-Carbamoyl-L-aspartate (R01397, EC 2.1.3.2). Catalysed by aspartate carbamoyltransferase catalytic subunit: ATY39_02295.
Step 3: N-Carbamoyl-L-aspartate <=> (S)-Dihydroorotate. (S)-Dihydroorotate + H2O <=> N-Carbamoyl-L-aspartate (R01993, EC 3.5.2.3). Catalysed by dihydroorotase: ATY39_02300.
Step 4: (S)-Dihydroorotate <=> Orotate. (S)-Dihydroorotate + NAD+ <=> Orotate + H+ + NADH (R01869, EC 1.3.1.14). Catalysed by dihydroorotate dehydrogenase (NAD+) catalytic subunit: ATY39_02320.
Step 5: Orotate + 5-Phospho-alpha-D-ribose 1-diphosphate <=> Orotidine 5'-phosphate. Orotidine 5'-phosphate + Diphosphate <=> Orotate + 5-Phospho-alpha-D-ribose 1-diphosphate (R01870, EC 2.4.2.10). Catalysed by orotate phosphoribosyltransferase: ATY39_02330.
Step 6: Orotidine 5'-phosphate => UMP. Orotidine 5'-phosphate <=> UMP + CO2 (R00965, EC 4.1.1.23). Catalysed by orotidine-5'-phosphate decarboxylase: ATY39_02325.

[Further reactions]
  Uracil => UMP. UMP + Diphosphate <=> Uracil + 5-Phospho-alpha-D-ribose 1-diphosphate (R00966, EC 2.4.2.9). Catalysed by uracil phosphoribosyltransferase: upp (ATY39_16840); pyrimidine operon attenuation protein / uracil phosphoribosyltransferase: ATY39_02285.
  UMP => Uridine. UMP + H2O <=> Uridine + Orthophosphate (R00963, EC 3.1.3.5). Catalysed by 5'-nucleotidase: ATY39_00940, ATY39_09890.
  Uridine => UMP. ATP + Uridine <=> ADP + UMP (R00964, EC 2.7.1.48). Catalysed by uridine kinase: ATY39_04060, ATY39_07165, ATY39_12375.
  Uracil <=> Pseudouridine 5'-phosphate. Uracil + D-Ribose 5-phosphate <=> Pseudouridine 5'-phosphate + H2O (R01055, EC 4.2.1.70). Catalysed by pseudouridylate synthase: ATY39_05485.
  Uridine => UMP. UTP + Uridine <=> UDP + UMP (R00967). Catalysed by uridine kinase: ATY39_04060, ATY39_07165, ATY39_12375.
  Uridine => UMP. GTP + Uridine <=> GDP + UMP (R00968, EC 2.7.1.48). Catalysed by uridine kinase: ATY39_04060, ATY39_07165, ATY39_12375.
  Uridine => UMP. ITP + Uridine <=> IDP + UMP (R00970). Catalysed by uridine kinase: ATY39_04060, ATY39_07165, ATY39_12375.
  Uridine <=> Uracil. Uridine + Orthophosphate <=> Uracil + alpha-D-Ribose 1-phosphate (R01876, EC 2.4.2.2). Catalysed by pyrimidine-nucleoside phosphorylase: deoA (ATY39_03545).
  Uridine => UMP. dGTP + Uridine <=> dGDP + UMP (R01880). Catalysed by uridine kinase: ATY39_04060, ATY39_07165, ATY39_12375.
  Uridine => UMP. dTTP + Uridine <=> dTDP + UMP (R02097). Catalysed by uridine kinase: ATY39_04060, ATY39_07165, ATY39_12375.
  Uridine => UMP. dCTP + Uridine <=> dCDP + UMP (R02327). Catalysed by uridine kinase: ATY39_04060, ATY39_07165, ATY39_12375.
  Uridine => UMP. dUTP + Uridine <=> dUDP + UMP (R02332). Catalysed by uridine kinase: ATY39_04060, ATY39_07165, ATY39_12375.
  dUMP => dUDP. ATP + dUMP <=> ADP + dUDP (R02098, EC 2.7.4.9). Catalysed by dTMP kinase: ATY39_15270.
  dUMP => Deoxyuridine. dUMP + H2O <=> Deoxyuridine + Orthophosphate (R02102, EC 3.1.3.5). Catalysed by 5'-nucleotidase: ATY39_00940, ATY39_09890.
  Deoxyuridine => dUMP. ATP + Deoxyuridine <=> ADP + dUMP (R02099, EC 2.7.1.21). Catalysed by thymidine kinase: ATY39_16785.
  Deoxyuridine <=> Uracil. Deoxyuridine + Orthophosphate <=> Uracil + 2-Deoxy-D-ribose 1-phosphate (R02484, EC 2.4.2.2). Catalysed by pyrimidine-nucleoside phosphorylase: deoA.
  dTMP => Thymidine. dTMP + H2O <=> Thymidine + Orthophosphate (R01569, EC 3.1.3.5). Catalysed by 5'-nucleotidase: ATY39_00940, ATY39_09890.
  Thymidine => dTMP. ATP + Thymidine <=> ADP + dTMP (R01567, EC 2.7.1.21). Catalysed by thymidine kinase: ATY39_16785.
  Thymidine <=> Thymine + 2-Deoxy-D-ribose 1-phosphate. Thymidine + Orthophosphate <=> Thymine + 2-Deoxy-D-ribose 1-phosphate (R01570, EC 2.4.2.2). Catalysed by pyrimidine-nucleoside phosphorylase: deoA.
  Cytosine => Uracil. Cytosine + H2O <=> Uracil + Ammonia (R00974, EC 3.5.4.1). Catalysed by cytosine/creatinine deaminase: ATY39_05585.
  Cytosine <=> Cytidine. Cytidine + Orthophosphate <=> Cytosine + alpha-D-Ribose 1-phosphate (R02296, EC 2.4.2.2). Catalysed by pyrimidine-nucleoside phosphorylase: deoA.
  Cytidine => CMP. ATP + Cytidine <=> ADP + CMP (R00513, EC 2.7.1.48). Catalysed by uridine kinase: ATY39_04060, ATY39_07165, ATY39_12375.
  CMP => Cytidine. CMP + H2O <=> Cytidine + Orthophosphate (R00511, EC 3.1.3.5). Catalysed by 5'-nucleotidase: ATY39_00940, ATY39_09890.
  Cytidine => CMP. UTP + Cytidine <=> UDP + CMP (R00516). Catalysed by uridine kinase: ATY39_04060, ATY39_07165, ATY39_12375.
  CMP <=> CDP. ATP + CMP <=> ADP + CDP (R00512, EC 2.7.4.25). Catalysed by CMP/dCMP kinase: ATY39_03720.
  dCMP => dUMP. dCMP + H2O <=> dUMP + Ammonia (R01663, EC 3.5.4.12). Catalysed by dCMP deaminase: ATY39_04145.
  dCMP => Deoxycytidine. dCMP + H2O <=> Deoxycytidine + Orthophosphate (R01664, EC 3.1.3.5). Catalysed by 5'-nucleotidase: ATY39_00940, ATY39_09890.
  Deoxycytidine => dCMP. ATP + Deoxycytidine <=> ADP + dCMP (R01666, EC 2.7.1.74). Catalysed by deoxyadenosine/deoxycytidine kinase: ATY39_15215.
  dCMP <=> dCDP. ATP + dCMP <=> ADP + dCDP (R01665, EC 2.7.4.25). Catalysed by CMP/dCMP kinase: ATY39_03720.
  2'-Deoxy-5-hydroxymethylcytidine-5'-diphosphate => 2'-Deoxy-5-hydroxymethylcytidine-5'-triphosphate. 2'-Deoxy-5-hydroxymethylcytidine-5'-diphosphate + ATP <=> 2'-Deoxy-5-hydroxymethylcytidine-5'-triphosphate + ADP (R00139, EC 2.7.4.6). Catalysed by nucleoside-diphosphate kinase: ATY39_03790.
  Deoxycytidine => Deoxyuridine. Deoxycytidine + H2O <=> Deoxyuridine + Ammonia (R02485, EC 3.5.4.5). Catalysed by cytidine deaminase: ATY39_04315.
  Cytidine => CMP. GTP + Cytidine <=> GDP + CMP (R00517, EC 2.7.1.48). Catalysed by uridine kinase: ATY39_04060, ATY39_07165, ATY39_12375.
  Cytidine => CMP. dATP + Cytidine <=> dADP + CMP (R01548). Catalysed by uridine kinase: ATY39_04060, ATY39_07165, ATY39_12375.
  Cytidine => Uridine. Cytidine + H2O <=> Uridine + Ammonia (R01878, EC 3.5.4.5). Catalysed by cytidine deaminase: ATY39_04315.
  Cytidine => CMP. dGTP + Cytidine <=> dGDP + CMP (R02091). Catalysed by uridine kinase: ATY39_04060, ATY39_07165, ATY39_12375.
  Cytidine => CMP. dCTP + Cytidine <=> dCDP + CMP (R02371). Catalysed by uridine kinase: ATY39_04060, ATY39_07165, ATY39_12375.
  Cytidine => CMP. dUTP + Cytidine <=> dUDP + CMP (R02372). Catalysed by uridine kinase: ATY39_04060, ATY39_07165, ATY39_12375.
  5-Methylcytosine => Thymine. 5-Methylcytosine + H2O <=> Thymine + Ammonia (R01411, EC 3.5.4.1). Catalysed by cytosine/creatinine deaminase: ATY39_05585.
  2',3'-Cyclic UMP => 3'-UMP. 2',3'-Cyclic UMP + H2O <=> 3'-UMP (R03538, EC 3.1.4.16). Catalysed by 2',3'-cyclic-nucleotide 2'-phosphodiesterase / 3'-nucleotidase: ATY39_06685; 2',3'-cyclic-nucleotide 2'-phosphodiesterase: ATY39_03335.
  3'-UMP => Uridine. 3'-UMP + H2O <=> Uridine + Orthophosphate (R01877, EC 3.1.3.6). Catalysed by 2',3'-cyclic-nucleotide 2'-phosphodiesterase / 3'-nucleotidase: ATY39_06685.
  2',3'-Cyclic CMP => 3'-CMP. 2',3'-Cyclic CMP + H2O <=> 3'-CMP (R03929, EC 3.1.4.16). Catalysed by 2',3'-cyclic-nucleotide 2'-phosphodiesterase / 3'-nucleotidase: ATY39_06685; 2',3'-cyclic-nucleotide 2'-phosphodiesterase: ATY39_03335.
  3'-CMP => Cytidine. 3'-CMP + H2O <=> Cytidine + Orthophosphate (R02370, EC 3.1.3.6). Catalysed by 2',3'-cyclic-nucleotide 2'-phosphodiesterase / 3'-nucleotidase: ATY39_06685.

The pathway described above: Pyrimidine metabolism - Rummeliibacillus stabekisii
KEGG pathway rst00240
Class: Metabolism > Nucleotide metabolism

[Modules complete in this genome]
  Pyrimidine ribonucleotide biosynthesis, UMP => UDP/UTP,CDP/CTP (M00052)
  Deoxyribonucleotide biosynthesis, ADP/GDP/CDP/UDP => dATP/dGTP/dCTP/dUTP (M00053)
  Pyrimidine deoxyribonucleotide biosynthesis, UDP => dTTP (M00938)
